# Cationic antimicrobial peptide (CAMP) resistance - Deinococcus metallilatus
KEGG pathway dmb01503
Organism: Deinococcus metallilatus (Prokaryotes > Bacteria > Deinococcota > Deinococcus)
The steps and any description are KEGG's general ones. This genome's genes are matched to them by orthology.
Class: Human Diseases > Drug resistance: antimicrobial

Interactions and regulation (reference wiring, genes placed by orthology):
* E5F05_09050 [acrA]/E5F05_19950 [acrA] binds E5F05_09045 [acrB]/E5F05_19955 [acrB].
* The complex of E5F05_09050 [acrA]/E5F05_19950 [acrA] + E5F05_09045 [acrB]/E5F05_19955 [acrB] binds E5F05_10215 [tolC]/E5F05_19940 [tolC].

Genes:
* E5F05_04190: N-acetylmuramoyl-L-alanine amidase [K01448; EC 3.5.1.28]
* E5F05_05005: N-acetylmuramoyl-L-alanine amidase [K01448; EC 3.5.1.28]
* E5F05_07355: N-acetylmuramoyl-L-alanine amidase [K01448; EC 3.5.1.28]
* E5F05_12825: N-acetylmuramoyl-L-alanine amidase [K01448; EC 3.5.1.28]
* E5F05_13060: N-acetylmuramoyl-L-alanine amidase [K01448; EC 3.5.1.28]
* E5F05_09050: HlyD family efflux transporter periplasmic adaptor subunit [K03585]
* E5F05_19950: efflux RND transporter periplasmic adaptor subunit [K03585]
* E5F05_09045: efflux RND transporter permease subunit [K18138]
* E5F05_19955: efflux RND transporter permease subunit [K18138]
* E5F05_10215: TolC family protein [K12340]
* E5F05_19940: TolC family protein [K12340]
